Virion - Hepatitis viruses - Melitaea cinxia (Glanville fritillary)
KEGG pathway mcix03272
Organism: Melitaea cinxia (Glanville fritillary) (Eukaryotes > Animals > Insects > Lepidoptera)
Projected from a reference pathway through KEGG orthologs, so not all of it need apply to this organism.
Class: Genetic Information Processing > Information processing in viruses

## Genes
- Egfr (123668922): epidermal growth factor receptor [K04361; EC 2.7.10.1]
- 123658300: tetraspanin-11-like [K06508]
- 123669272: lysosome-associated membrane glycoprotein 2-like [K06528]
- 123669354: venom dipeptidyl peptidase 4-like [K01278; EC 3.4.14.5]
- 123669930: venom dipeptidyl peptidase 4-like [K01278; EC 3.4.14.5]
- ALiX (123657679): programmed cell death 6-interacting protein [K12200]
- Ist1 (123654214): IST1 homolog [K19476]
- Chmp1 (123654583): charged multivesicular body protein 1b [K12197]
- shrb (123664723): charged multivesicular body protein 4b [K12194]
- 123666744: charged multivesicular body protein 7 [K15053]
- Vps4 (123657543): vacuolar protein sorting-associated protein 4 [K12196]
- 123653700: CD63 antigen-like isoform X1 [K06497]
- 123653701: CD63 antigen-like [K06497]
- 123653712: CD63 antigen-like isoform X1 [K06497]
- 123653878: leukocyte surface antigen CD53-like [K06497]
- 123654075: CD63 antigen-like [K06497]
- 123661074: 23 kDa integral membrane protein-like [K06497]
- TSG101 (123661369): tumor susceptibility gene 101 protein [K12183]
